# Terpenoid backbone biosynthesis - Seonamhaeicola sp. S2-3
KEGG pathway seon00900
Organism: Seonamhaeicola sp. S2-3 (Prokaryotes > Bacteria > Bacteroidota > Seonamhaeicola)
Projected from a reference pathway through KEGG orthologs, so not all of it need apply to this organism.
Class: Metabolism > Metabolism of terpenoids and polyketides

## C10-C20 isoprenoid biosynthesis, bacteria (module M00364, complete in this genome)
1) Dimethylallyl diphosphate + Isopentenyl diphosphate => Geranyl diphosphate. Dimethylallyl diphosphate + Isopentenyl diphosphate <=> Diphosphate + Geranyl diphosphate (R01658, EC 2.5.1.1). Catalysed by geranylgeranyl diphosphate synthase, type II: BWZ22_05575.
2) Geranyl diphosphate + Isopentenyl diphosphate => trans,trans-Farnesyl diphosphate. Geranyl diphosphate + Isopentenyl diphosphate <=> Diphosphate + trans,trans-Farnesyl diphosphate (R02003, EC 2.5.1.10). Catalysed by geranylgeranyl diphosphate synthase, type II: BWZ22_05575.
3) trans,trans-Farnesyl diphosphate + Isopentenyl diphosphate => Geranylgeranyl diphosphate. trans,trans-Farnesyl diphosphate + Isopentenyl diphosphate <=> Diphosphate + Geranylgeranyl diphosphate (R02061, EC 2.5.1.29). Catalysed by geranylgeranyl diphosphate synthase, type II: BWZ22_05575.

## C5 isoprenoid biosynthesis, mevalonate pathway (module M00095, partly present)
1) Acetyl-CoA <=> Acetoacetyl-CoA. 2 Acetyl-CoA <=> CoA + Acetoacetyl-CoA (R00238, EC 2.3.1.9). Catalysed by acetyl-CoA C-acetyltransferase: BWZ22_12615.
2) Acetoacetyl-CoA + Acetyl-CoA => (S)-3-Hydroxy-3-methylglutaryl-CoA. Reaction R01978. No gene is listed for this step.
3) (S)-3-Hydroxy-3-methylglutaryl-CoA => (R)-Mevalonate. Reaction R02082. No gene is listed for this step.
4) (R)-Mevalonate => (R)-5-Phosphomevalonate. ATP + (R)-Mevalonate <=> ADP + (R)-5-Phosphomevalonate (R02245, EC 2.7.1.36). Catalysed by mevalonate kinase: BWZ22_09335.
5) (R)-5-Phosphomevalonate => (R)-5-Diphosphomevalonate. Reaction R03245. No gene is listed for this step.
6) (R)-5-Diphosphomevalonate => Isopentenyl diphosphate. ATP + (R)-5-Diphosphomevalonate <=> ADP + Orthophosphate + Isopentenyl diphosphate + CO2 (R01121, EC 4.1.1.33). Catalysed by diphosphomevalonate decarboxylase: BWZ22_09330.
7) Isopentenyl diphosphate <=> Dimethylallyl diphosphate (R01123, EC 5.3.3.2). Catalysed by isopentenyl-diphosphate Delta-isomerase: BWZ22_01820.

## Further reactions
  (S)-3-Hydroxy-3-methylglutaryl-CoA <=> (R)-Mevalonate. (R)-Mevalonate + CoA + 2 NAD+ <=> (S)-3-Hydroxy-3-methylglutaryl-CoA + 2 NADH + 2 H+ (R02081, EC 1.1.1.88). Catalysed by hydroxymethylglutaryl-CoA reductase: BWZ22_02755.
  D-Glyceraldehyde 3-phosphate + Pyruvate <=> 1-Deoxy-D-xylulose 5-phosphate. Pyruvate + D-Glyceraldehyde 3-phosphate <=> 1-Deoxy-D-xylulose 5-phosphate + CO2 (R05636, EC 2.2.1.7). Catalysed by 1-deoxy-D-xylulose-5-phosphate synthase: BWZ22_05625.
  trans,trans-Farnesyl diphosphate => di-trans,poly-cis-Undecaprenyl diphosphate. trans,trans-Farnesyl diphosphate + 8 Isopentenyl diphosphate <=> di-trans,poly-cis-Undecaprenyl diphosphate + 8 Diphosphate (R06447, EC 2.5.1.31). Catalysed by undecaprenyl diphosphate synthase: BWZ22_08535.
  trans,trans-Farnesyl diphosphate => all-trans-Octaprenyl diphosphate. trans,trans-Farnesyl diphosphate + 5 Isopentenyl diphosphate <=> all-trans-Octaprenyl diphosphate + 5 Diphosphate (R09248, EC 2.5.1.90). Catalysed by octaprenyl-diphosphate synthase: BWZ22_09560.
  S-Farnesyl protein => Protein C-terminal S-farnesyl-L-cysteine. S-Farnesyl protein + H2O <=> Protein C-terminal S-farnesyl-L-cysteine + Peptide (R09845, EC 3.4.24.84). Catalysed by STE24 endopeptidase: BWZ22_11305.

## Modules complete in this genome
  C10-C20 isoprenoid biosynthesis, bacteria (M00364)
